Drug metabolism - other enzymes in Nocardia blacklockiae
Subsystem of 480036.3 (emmamglass/ProbioticsAndWomensHealth), a genome-scale metabolic model of Nocardia blacklockiae. It holds 11 reactions and 15 genes.
The model file names no subsystems; reactions are grouped by the subsystem or pathway that their identifiers have in BiGG, VMH, KEGG or MetaCyc, so a group may be only a fragment of its pathway.
Identifiers like brr:C1N80_08300 are KEGG genes, often of other species, which seem to stand in for this genome's matching genes.

1. ATP:5-fluorouridine 5'-phosphotransferase (rxn11760_c), EC 2.7.1.48
   5-Fluorouridine + ATP <=> 5-Fluorouridine monophosphate + ADP + H+  (cytosol)
   Genes: brr:C1N80_08300 or dva:DAD186_15460

2. 6-Methylthiopurine 5'-Monophosphate Ribonucleotide:Diphosphate Phospho-D-Ribosyltransferase (rxn11766_c), EC 2.4.2.8
   6-Methylmercaptopurine + PRPP <=> 6-Methylthioinosine-5'-monophosphate + PPi + H+  (cytosol)
   Genes: nno:NONO_c04180

3. 6-Thioinosine 5'-Monophosphate:Diphosphate Phospho-D-Ribosyltransferase (rxn11765_c), EC 2.4.2.8
   Mercaptopurine + PRPP <=> 6-Thioinosine 5'-monophosphate + PPi + H+  (cytosol)
   Genes: nno:NONO_c04180

4. 6-thioinosine 5'-monophosphate:NAD+ oxidoreductase (rxn11768_c), EC 1.1.1.205
   NAD + 6-Thioinosine 5'-monophosphate + H2O <=> 6-Thioxanthine 5'-monophosphate + NADH + H+  (cytosol)
   Genes: ntp:CRH09_16695 or pet:PEIBARAKI_4339 or dun:FDZ78_11350 or cau:Caur_0616 or ntp:CRH09_05980 or nno:NONO_c10260

5. 6-Thioxanthine 5'-Monophosphate:L-Glutamine Amido-Ligase (Amp-Forming) (rxn11772_c), EC 6.3.5.2
   H2O + ATP + L-Glutamine + 6-Thioxanthine 5'-monophosphate <=> 6-Thioguanosine monophosphate + PPi + AMP + L-Glutamate + 3 H+  (cytosol)
   Genes: nah:F5544_34130 or nfa:NFA_8970

6. 6-Thioguanosine Monophosphate:Diphosphate Phospho-D-Ribosyltransferase (rxn11773_c), EC 2.4.2.8
   Thioguanine + PRPP <=> PPi + H+ + 6-Thioguanosine monophosphate  (cytosol)
   Genes: nno:NONO_c04180

7. 5'-deoxy-5-fluorocytidine aminohydrolase (rxn11749_c), EC 3.5.4.5
   5'-Deoxy-5-fluorocytidine + H2O + H+ <=> Doxifluridine + NH3  (cytosol)
   Genes: dau:Daud_2046 or nno:NONO_c11150

8. 5'-deoxy-5-fluorouridine:phosphate deoxy-alpha-D-ribosyltransferase (rxn11750_c), EC 2.4.2.4
   5-FU + 5-Deoxyribose-1-phosphate => Phosphate + Doxifluridine  (cytosol)
   Genes: ntp:CRH09_06350

9. 5-fluorodeoxyuridine:phosphate deoxy-alpha-D-ribosyltransferase (rxn11758_c), EC 2.4.2.4
   deoxyribose-1-phosphate + 5-FU => Floxuridine + Phosphate  (cytosol)
   Genes: ntp:CRH09_06350

10. acetyl-CoA:acetylhydrazine N-acetyltransferase (rxn11778_c), EC 2.3.1.5
   Acetylhydrazine + Acetyl-CoA => Diacetylhydrazine + CoA  (cytosol)
   Genes: msp:Mspyr1_03210

11. acetyl-CoA: isoniazid N-acetyltransferase (rxn11776_c), EC 2.3.1.5
   Isoniazid + Acetyl-CoA => N-Acetylisoniazid + CoA  (cytosol)
   Genes: msp:Mspyr1_03210

Genes: ntp:CRH09_16695, pet:PEIBARAKI_4339, dun:FDZ78_11350, cau:Caur_0616, ntp:CRH09_05980, nno:NONO_c10260, brr:C1N80_08300, dva:DAD186_15460, nah:F5544_34130, nfa:NFA_8970, nno:NONO_c04180, dau:Daud_2046, nno:NONO_c11150, ntp:CRH09_06350, msp:Mspyr1_03210